irbesartan pharmacodynamics pathway
Chinchilla lanigera, Rat Genome Database Pathway Ontology annotations

The pathway of irbesartan-target interaction and of the biochemical or physiological responses to drug. The drug is an antagonist of the angiotensin II receptor type 1. Genetic variations can cause differences in the response of the organism to the drug.

Identifier: PW:0001984
Parent terms: is a irbesartan drug pathway
Evidence codes: ISO sequence orthology

Genes annotated directly (3):
- Agt (angiotensinogen): ISO from SMPDB
- Agtr1 (angiotensin II receptor type 1): ISO from SMPDB
- Ren (renin): ISO from SMPDB
